A KEGG organism pathway
Organism: Bacillus shivajii (Prokaryotes > Bacteria > Bacilli > Bacillus)
The steps and any description are KEGG's general ones. This genome's genes are matched to them by orthology.
Only part of this genome's gene assignments is listed here.

Reactions:
- Acetoacetyl-CoA => Acetyl-CoA. 2 Acetyl-CoA <=> CoA + Acetoacetyl-CoA (R00238, EC 2.3.1.9). Catalysed by acetyl-CoA C-acetyltransferase: LGQ02_20145.
- L-Lysine <=> D-Lysine (R00460, EC 5.1.1.10). Catalysed by amino-acid racemase: LGQ02_05610.
- [Dihydrolipoyllysine-residue succinyltransferase] S-glutaryldihydrolipoyllysine => Glutaryl-CoA. Glutaryl-CoA + Enzyme N6-(dihydrolipoyl)lysine <=> CoA + [Dihydrolipoyllysine-residue succinyltransferase] S-glutaryldihydrolipoyllysine (R02571, EC 2.3.1.61). Catalysed by 2-oxoglutarate dehydrogenase E2 component (dihydrolipoamide succinyltransferase): odhB (LGQ02_09260).
- Enzyme N6-(dihydrolipoyl)lysine => Enzyme N6-(lipoyl)lysine. Enzyme N6-(dihydrolipoyl)lysine + NAD+ <=> Enzyme N6-(lipoyl)lysine + NADH + H+ (R07618, EC 1.8.1.4). Catalysed by dihydrolipoyl dehydrogenase: lpdA (LGQ02_06835), lpdA (LGQ02_07705), lpdA (LGQ02_13585).
- L-Lysine <=> (3S)-3,6-Diaminohexanoate (R00461, EC 5.4.3.2). Catalysed by lysine 2,3-aminomutase: ablA (LGQ02_09155).
- Acetoacetate + Butanoyl-CoA => Acetoacetyl-CoA. Butanoyl-CoA + Acetoacetate <=> Butanoic acid + Acetoacetyl-CoA (R01365, EC 2.8.3.9). Catalysed by acetate CoA/acetoacetate CoA-transferase alpha subunit: LGQ02_09105; acetate CoA/acetoacetate CoA-transferase beta subunit: LGQ02_09110.
- D-Lysine <=> 6-Amino-2-oxohexanoate. D-Lysine + 2-Oxo acid <=> 6-Amino-2-oxohexanoate + D-Amino acid (R02851, EC 2.6.1.21). Catalysed by D-alanine transaminase: dat (LGQ02_14860).
- 4-Trimethylammoniobutanal => 4-Trimethylammoniobutanoate. 4-Trimethylammoniobutanal + NAD+ + H2O <=> 4-Trimethylammoniobutanoate + NADH + H+ (R03283, EC 1.2.1.3). Catalysed by aldehyde dehydrogenase (NAD+): LGQ02_04435.

Name of this pathway: Lysine degradation - Bacillus shivajii
KEGG pathway bshi00310
Class: Metabolism > Amino acid metabolism
